Urea degradation in Octadecabacter antarcticus 307

Class: Nitrogen metabolism. Proteins placed by automatic annotation (unreviewed entries).

Sub-pathway: CO(2) and NH(3) from urea (urease route)
Step 1 of 1: urease (EC 3.5.1.5). Genes: ureA (OAN307_c42270, M9RAF0), ureC (OAN307_c42260, M9RCY7)
  urea + 2 H2O + H(+) = hydrogencarbonate + 2 NH4(+) [RHEA:20557]
